XMP biosynthesis via de novo pathway in Kytococcus sedentarius DSM 20547

Class: Purine metabolism. Proteins placed by automatic annotation (unreviewed entries).

Sub-pathway: XMP from IMP
Step 1 of 1: IMP dehydrogenase (EC 1.1.1.205). Genes: guaB (Ksed_07600, C7NEZ2)
  IMP + NAD(+) + H2O = XMP + NADH + H(+) [RHEA:11708]
